L-proline degradation into L-glutamate in Histoplasma capsulatum G186AR

Class: Amino-acid degradation. Proteins placed by automatic annotation (unreviewed entries).

Sub-pathway: L-glutamate from L-proline
Step 2 of 2: L-glutamate gamma-semialdehyde dehydrogenase (EC 1.2.1.88). Genes: HCBG_03592 (C0NKB2), HCBG_06236 (C0NSV6)
  L-glutamate 5-semialdehyde + NAD(+) + H2O = L-glutamate + NADH + 2 H(+) [RHEA:30235]
